Clusters of the STRING functional association network
Organism: Eucalyptus grandis

Mixed, incl. DHHC palmitoyltransferase, and Regulation of DNA endoreduplication: EUGRSUZ_I02485, EUGRSUZ_G02567, EUGRSUZ_G03411, EUGRSUZ_D01213, EUGRSUZ_D01337
Mixed, incl. Inositol 5-phosphatase, and Myb/SANT-like DNA-binding domain: A0A058ZUV6, EUGRSUZ_H03874, EUGRSUZ_D02581, EUGRSUZ_C02135, EUGRSUZ_B00717
Mixed, incl. Recognition of pollen, and FAD-binding 8: EUGRSUZ_L02085, EUGRSUZ_L01774, EUGRSUZ_L01772, EUGRSUZ_L01975, EUGRSUZ_K00400, EUGRSUZ_J01838, EUGRSUZ_I01142, EUGRSUZ_I01139, EUGRSUZ_I01143, EUGRSUZ_I01141, EUGRSUZ_I01144, EUGRSUZ_I01751, EUGRSUZ_H03122, EUGRSUZ_H03127, EUGRSUZ_H03287, EUGRSUZ_H03113, EUGRSUZ_H05073, EUGRSUZ_F00959, EUGRSUZ_F01591, EUGRSUZ_F02510, EUGRSUZ_F02516, EUGRSUZ_F02500, EUGRSUZ_F04146, EUGRSUZ_F04152, EUGRSUZ_E00508, EUGRSUZ_E00499, EUGRSUZ_E00813, EUGRSUZ_E00817, EUGRSUZ_E03198, EUGRSUZ_D00276, EUGRSUZ_D01787, EUGRSUZ_D01761, A0A059CS47, EUGRSUZ_C02887, EUGRSUZ_B00820, EUGRSUZ_B03360, EUGRSUZ_B03992, EUGRSUZ_A01758, EUGRSUZ_A01765, EUGRSUZ_A01755, EUGRSUZ_A01759, EUGRSUZ_A01752, EUGRSUZ_A01757, EUGRSUZ_A01764, EUGRSUZ_A01762
Mixed, incl. Recognition of pollen, and FAD-binding 8: EUGRSUZ_L02085, EUGRSUZ_L01774, EUGRSUZ_L01975, EUGRSUZ_K00400, EUGRSUZ_J01838, EUGRSUZ_I01142, EUGRSUZ_I01139, EUGRSUZ_I01143, EUGRSUZ_I01141, EUGRSUZ_I01144, EUGRSUZ_I01751, EUGRSUZ_H03122, EUGRSUZ_H03127, EUGRSUZ_H03287, EUGRSUZ_H03113, EUGRSUZ_H05073, EUGRSUZ_F00959, EUGRSUZ_F01591, EUGRSUZ_F02500, EUGRSUZ_F04146, EUGRSUZ_F04152, EUGRSUZ_E00508, EUGRSUZ_E00499, EUGRSUZ_E00813, EUGRSUZ_E00817, EUGRSUZ_E03198, EUGRSUZ_D00276, EUGRSUZ_D01787, EUGRSUZ_D01761, A0A059CS47, EUGRSUZ_C02887, EUGRSUZ_B03360, EUGRSUZ_B03992, EUGRSUZ_A01765, EUGRSUZ_A01755, EUGRSUZ_A01759, EUGRSUZ_A01752, EUGRSUZ_A01757, EUGRSUZ_A01764, EUGRSUZ_A01762
Mixed, incl. FAD-binding 8, and Recognition of pollen: EUGRSUZ_L01975, EUGRSUZ_J01838, EUGRSUZ_I01142, EUGRSUZ_I01139, EUGRSUZ_I01143, EUGRSUZ_I01141, EUGRSUZ_I01144, EUGRSUZ_I01751, EUGRSUZ_H03122, EUGRSUZ_H03127, EUGRSUZ_H03113, EUGRSUZ_F01591, EUGRSUZ_F02500, EUGRSUZ_E00508, EUGRSUZ_E00499, EUGRSUZ_E00813, EUGRSUZ_E00817, EUGRSUZ_E03198, EUGRSUZ_D00276, EUGRSUZ_D01787, EUGRSUZ_D01761, A0A059CS47, EUGRSUZ_B03992, EUGRSUZ_A01765, EUGRSUZ_A01759, EUGRSUZ_A01752, EUGRSUZ_A01757
Mixed, incl. Ferric reductase NAD binding domain, and Dirigent protein: EUGRSUZ_L01975, EUGRSUZ_J01838, EUGRSUZ_I01142, EUGRSUZ_I01139, EUGRSUZ_I01144, EUGRSUZ_I01751, EUGRSUZ_H03122, EUGRSUZ_H03127, EUGRSUZ_H03113, EUGRSUZ_F01591, EUGRSUZ_F02500, EUGRSUZ_E00508, EUGRSUZ_E00813, EUGRSUZ_E00817, EUGRSUZ_D00276, EUGRSUZ_D01787, EUGRSUZ_D01761, A0A059CS47, EUGRSUZ_B03992, EUGRSUZ_A01765, EUGRSUZ_A01752, EUGRSUZ_A01757
Mixed, incl. Dirigent protein, and Coumarin biosynthetic process: EUGRSUZ_L01975, EUGRSUZ_J01838, EUGRSUZ_I01142, EUGRSUZ_I01139, EUGRSUZ_I01751, EUGRSUZ_H03122, EUGRSUZ_H03127, EUGRSUZ_H03113, EUGRSUZ_F01591, EUGRSUZ_F02500, EUGRSUZ_E00813, EUGRSUZ_E00817, EUGRSUZ_D00276, EUGRSUZ_D01787, EUGRSUZ_D01761, A0A059CS47
Mixed, incl. Coumarin biosynthetic process, and Actin filament: EUGRSUZ_L01975, EUGRSUZ_J01838, EUGRSUZ_I01139, EUGRSUZ_H03122, EUGRSUZ_H03127, EUGRSUZ_H03113, EUGRSUZ_F01591, EUGRSUZ_E00817, EUGRSUZ_D01787, EUGRSUZ_D01761, A0A059CS47
Mixed, incl. Actin filament, and Coumarin biosynthetic process: EUGRSUZ_H03127, EUGRSUZ_H03113, EUGRSUZ_F01591, EUGRSUZ_E00817, EUGRSUZ_D01761, A0A059CS47
Mixed, incl. mRNA splicing factor Cwf21 domain, and Tudor domain: EUGRSUZ_I02797, EUGRSUZ_G02717, EUGRSUZ_E00334, EUGRSUZ_D00186, EUGRSUZ_C04040
Mixed, incl. Recognition of pollen, and BURP domain-containing protein: EUGRSUZ_L02085, EUGRSUZ_L01774, EUGRSUZ_K00400, EUGRSUZ_H03287, EUGRSUZ_H05073, EUGRSUZ_F00959, EUGRSUZ_F04146, EUGRSUZ_F04152, EUGRSUZ_C02887, EUGRSUZ_B03360, EUGRSUZ_A01755, EUGRSUZ_A01764
Mixed, incl. BURP domain-containing protein, and Reticulon-like protein B17/18/21: EUGRSUZ_L02085, EUGRSUZ_F00959, EUGRSUZ_F04146, EUGRSUZ_F04152, EUGRSUZ_C02887
Wall-associated receptor kinase C-terminal, and Recognition of pollen: EUGRSUZ_L01772, EUGRSUZ_F02510, EUGRSUZ_F02516, EUGRSUZ_B00820, EUGRSUZ_A01758
L10-interacting MYB domain-containing protein: EUGRSUZ_K03150, EUGRSUZ_F03745, EUGRSUZ_E03640, EUGRSUZ_B00883, EUGRSUZ_B02958
Mixed, incl. Protein BREVIS RADIX-like, and Protein of unknown function DUF3755: EUGRSUZ_L02101, EUGRSUZ_J00314, EUGRSUZ_I01080, EUGRSUZ_I01606, EUGRSUZ_I02804, EUGRSUZ_G02013, EUGRSUZ_E01043, EUGRSUZ_E01752, EUGRSUZ_D02599, EUGRSUZ_C02338
Mixed, incl. Protein BREVIS RADIX-like, and Twin-arginine translocation pathway, signal sequence: EUGRSUZ_L02101, EUGRSUZ_I01080, EUGRSUZ_I01606, EUGRSUZ_I02804, EUGRSUZ_D02599
Mixed, incl. Golgin subfamily A member 5, and Acetyltransferase (GNAT) domain: EUGRSUZ_K00231, EUGRSUZ_K00371, EUGRSUZ_I01015, EUGRSUZ_H00812, EUGRSUZ_G00081, EUGRSUZ_F02635, EUGRSUZ_D02376, EUGRSUZ_D02329, EUGRSUZ_C01004, EUGRSUZ_B00942, EUGRSUZ_A00755, EUGRSUZ_A02410
Golgin subfamily A member 5, and Petal morphogenesis: EUGRSUZ_K00371, EUGRSUZ_I01015, EUGRSUZ_D02329, EUGRSUZ_C01004, EUGRSUZ_B00942
Acetyltransferase (GNAT) domain, and Pollen receptor-like kinase 1-6/SFR4-like: EUGRSUZ_K00231, EUGRSUZ_H00812, EUGRSUZ_G00081, EUGRSUZ_A00755, EUGRSUZ_A02410
Mixed, incl. TFP11/STIP/Ntr1, and Nineteen complex-related protein 2: EUGRSUZ_K00868, EUGRSUZ_G00703, EUGRSUZ_G00836, EUGRSUZ_G00845, EUGRSUZ_G02350, EUGRSUZ_G02355, EUGRSUZ_F02480, EUGRSUZ_C00887, EUGRSUZ_C04030, EUGRSUZ_B03054
Mostly uncharacterized, incl. B-Box-type zinc finger, and Protein TRM32-like: EUGRSUZ_L01793, EUGRSUZ_L01792, EUGRSUZ_L01175, EUGRSUZ_K01975, EUGRSUZ_K01945, EUGRSUZ_K02871, EUGRSUZ_J01563, EUGRSUZ_J02056, EUGRSUZ_J02610, EUGRSUZ_I00400, EUGRSUZ_I00418, EUGRSUZ_I01030, EUGRSUZ_H02901, EUGRSUZ_H03320, EUGRSUZ_H03950, EUGRSUZ_G00774, EUGRSUZ_G01092, EUGRSUZ_G02512, EUGRSUZ_F00227, EUGRSUZ_F02812, EUGRSUZ_F04249, EUGRSUZ_F04224, EUGRSUZ_F04170, EUGRSUZ_F04464, EUGRSUZ_F04221, EUGRSUZ_E01171, EUGRSUZ_E01904, EUGRSUZ_D00791, EUGRSUZ_D02159, EUGRSUZ_C00751, EUGRSUZ_C01810, EUGRSUZ_C03286, EUGRSUZ_B00322, EUGRSUZ_B02319, EUGRSUZ_B02891, EUGRSUZ_B02890, EUGRSUZ_B03931, EUGRSUZ_A00482, EUGRSUZ_A00995, EUGRSUZ_A01371, EUGRSUZ_A01297, EUGRSUZ_A01723, EUGRSUZ_A02250
Mostly uncharacterized, incl. B-Box-type zinc finger, and Protein TRM32-like: EUGRSUZ_L01792, EUGRSUZ_K01975, EUGRSUZ_K01945, EUGRSUZ_K02871, EUGRSUZ_J01563, EUGRSUZ_J02056, EUGRSUZ_I00400, EUGRSUZ_I00418, EUGRSUZ_I01030, EUGRSUZ_H02901, EUGRSUZ_H03320, EUGRSUZ_H03950, EUGRSUZ_G00774, EUGRSUZ_G01092, EUGRSUZ_G02512, EUGRSUZ_F00227, EUGRSUZ_F02812, EUGRSUZ_F04249, EUGRSUZ_F04224, EUGRSUZ_F04170, EUGRSUZ_F04464, EUGRSUZ_F04221, EUGRSUZ_E01171, EUGRSUZ_E01904, EUGRSUZ_D00791, EUGRSUZ_C00751, EUGRSUZ_C01810, EUGRSUZ_C03286, EUGRSUZ_B00322, EUGRSUZ_B02319, EUGRSUZ_A00995, EUGRSUZ_A01371, EUGRSUZ_A01297, EUGRSUZ_A01723
Mostly uncharacterized, incl. Protein TRM32-like, and Domain in the N-terminus of transcription elongation factor S-II (and elsewhere): EUGRSUZ_L01792, EUGRSUZ_K01975, EUGRSUZ_K02871, EUGRSUZ_J02056, EUGRSUZ_I00400, EUGRSUZ_I00418, EUGRSUZ_I01030, EUGRSUZ_H02901, EUGRSUZ_H03950, EUGRSUZ_G01092, EUGRSUZ_F00227, EUGRSUZ_F02812, EUGRSUZ_F04224, EUGRSUZ_F04170, EUGRSUZ_F04464, EUGRSUZ_F04221, EUGRSUZ_D00791, EUGRSUZ_C00751, EUGRSUZ_C01810, EUGRSUZ_B02319, EUGRSUZ_A00995, EUGRSUZ_A01297, EUGRSUZ_A01723
TFP11/STIP/Ntr1, and Nineteen complex-related protein 2: EUGRSUZ_K00868, EUGRSUZ_G00703, EUGRSUZ_G00836, EUGRSUZ_G00845, EUGRSUZ_G02350
Mixed, incl. Uncharacterised conserved protein UCP031279, and Protein kinase inhibitor activity: EUGRSUZ_K01975, EUGRSUZ_I00400, EUGRSUZ_I01030, EUGRSUZ_F02812, EUGRSUZ_F04464, EUGRSUZ_F04221, EUGRSUZ_C00751, EUGRSUZ_C01810, EUGRSUZ_B02319, EUGRSUZ_A01723
Mixed, incl. Uncharacterised conserved protein UCP031279, and Protein kinase inhibitor activity: EUGRSUZ_I01030, EUGRSUZ_F04464, EUGRSUZ_C00751, EUGRSUZ_C01810, EUGRSUZ_B02319
Mostly uncharacterized, incl. Protein TRM32-like, and Domain in the N-terminus of transcription elongation factor S-II (and elsewhere): EUGRSUZ_L01792, EUGRSUZ_K02871, EUGRSUZ_J02056, EUGRSUZ_I00418, EUGRSUZ_H02901, EUGRSUZ_H03950, EUGRSUZ_G01092, EUGRSUZ_F00227, EUGRSUZ_F04170, EUGRSUZ_A00995, EUGRSUZ_A01297
Mixed, incl. Protein TRM32-like, and Petal development: EUGRSUZ_L01792, EUGRSUZ_J02056, EUGRSUZ_H03950, EUGRSUZ_A00995, EUGRSUZ_A01297
Mixed, incl. Transcription factor bHLH92/bHLH041-like, and Primary amine oxidase activity: EUGRSUZ_K01945, EUGRSUZ_J01563, EUGRSUZ_G02512, EUGRSUZ_E01171, EUGRSUZ_E01904, EUGRSUZ_C03286
Mixed, incl. Inositol 5-phosphatase, and Dormancy/auxin associated protein: EUGRSUZ_J02610, EUGRSUZ_D02159, EUGRSUZ_B02891, EUGRSUZ_B02890, EUGRSUZ_B03931, EUGRSUZ_A00482, EUGRSUZ_A02250
Mixed, incl. Transferase family, and E3 ubiquitin-protein ligase BOI-like: EUGRSUZ_L01468, EUGRSUZ_L01180, EUGRSUZ_L01181, EUGRSUZ_K00903, EUGRSUZ_K01037, EUGRSUZ_K00782, EUGRSUZ_K01038, EUGRSUZ_K01039, EUGRSUZ_K03554, EUGRSUZ_J00585, EUGRSUZ_J02114, EUGRSUZ_J03197, EUGRSUZ_I00932, EUGRSUZ_I00591, EUGRSUZ_I01537, EUGRSUZ_I02165, EUGRSUZ_H00921, EUGRSUZ_H03883, EUGRSUZ_G03197, EUGRSUZ_F01458, EUGRSUZ_F01471, EUGRSUZ_F02896, EUGRSUZ_F03644, EUGRSUZ_F04447, EUGRSUZ_E01902, EUGRSUZ_E02684, EUGRSUZ_E02702, EUGRSUZ_E03272, EUGRSUZ_E02688, EUGRSUZ_E02699, EUGRSUZ_E03271, EUGRSUZ_E03686, EUGRSUZ_D00271, EUGRSUZ_D00092, EUGRSUZ_C00851, EUGRSUZ_C01222, EUGRSUZ_C03209, EUGRSUZ_B02634, EUGRSUZ_B02663, EUGRSUZ_B03116, EUGRSUZ_A01419, EUGRSUZ_A01785, EUGRSUZ_A02163
Mixed, incl. E3 ubiquitin-protein ligase BOI-like, and Transferase family: EUGRSUZ_L01468, EUGRSUZ_L01180, EUGRSUZ_L01181, EUGRSUZ_K00903, EUGRSUZ_K00782, EUGRSUZ_K01039, EUGRSUZ_K03554, EUGRSUZ_J00585, EUGRSUZ_J02114, EUGRSUZ_J03197, EUGRSUZ_I00591, EUGRSUZ_I02165, EUGRSUZ_F01458, EUGRSUZ_F01471, EUGRSUZ_F02896, EUGRSUZ_F03644, EUGRSUZ_F04447, EUGRSUZ_E01902, EUGRSUZ_E02684, EUGRSUZ_E02702, EUGRSUZ_E02688, EUGRSUZ_E02699, EUGRSUZ_E03686, EUGRSUZ_C01222, EUGRSUZ_C03209, EUGRSUZ_B02663, EUGRSUZ_A01785
Mostly uncharacterized, incl. E3 ubiquitin-protein ligase BOI-like, and Transcription repressor KANADI: EUGRSUZ_L01468, EUGRSUZ_L01180, EUGRSUZ_K01039, EUGRSUZ_K03554, EUGRSUZ_J00585, EUGRSUZ_J02114, EUGRSUZ_I00591, EUGRSUZ_I02165, EUGRSUZ_F01458, EUGRSUZ_F01471, EUGRSUZ_F02896, EUGRSUZ_F03644, EUGRSUZ_F04447, EUGRSUZ_E01902, EUGRSUZ_E02684, EUGRSUZ_E02702, EUGRSUZ_E02688, EUGRSUZ_E02699, EUGRSUZ_E03686, EUGRSUZ_C03209, EUGRSUZ_B02663, EUGRSUZ_A01785
Mixed, incl. E3 ubiquitin-protein ligase BOI-like, and Transferase family: EUGRSUZ_K03554, EUGRSUZ_J02114, EUGRSUZ_F01458, EUGRSUZ_F01471, EUGRSUZ_F04447, EUGRSUZ_E01902, EUGRSUZ_E02684, EUGRSUZ_E02702, EUGRSUZ_E02688, EUGRSUZ_E02699, EUGRSUZ_C03209
E3 ubiquitin-protein ligase BOI-like, and Transferase family: EUGRSUZ_J02114, EUGRSUZ_F01458, EUGRSUZ_F01471, EUGRSUZ_E02684, EUGRSUZ_E02702, EUGRSUZ_E02688
Mixed, incl. E3 ubiquitin-protein ligase BOI-like, and Zinc finger, CCHC-type superfamily: EUGRSUZ_K03554, EUGRSUZ_F04447, EUGRSUZ_E01902, EUGRSUZ_E02699, EUGRSUZ_C03209
Mixed, incl. Zinc finger protein 3-like, and Transcription factor bHLH11/121: EUGRSUZ_J00585, EUGRSUZ_F03644, EUGRSUZ_E03686, EUGRSUZ_B02663, EUGRSUZ_A01785
Mostly uncharacterized, incl. COMM domain, and Protein XRI1: EUGRSUZ_K01037, EUGRSUZ_K01038, EUGRSUZ_I00932, EUGRSUZ_I01537, EUGRSUZ_H00921, EUGRSUZ_H03883, EUGRSUZ_G03197, EUGRSUZ_E03272, EUGRSUZ_E03271, EUGRSUZ_D00271, EUGRSUZ_D00092, EUGRSUZ_C00851, EUGRSUZ_B02634, EUGRSUZ_B03116, EUGRSUZ_A01419, EUGRSUZ_A02163
Mostly uncharacterized, incl. Protein XRI1, and KIX domain: EUGRSUZ_K01037, EUGRSUZ_K01038, EUGRSUZ_I01537, EUGRSUZ_H03883, EUGRSUZ_G03197, EUGRSUZ_E03272, EUGRSUZ_E03271, EUGRSUZ_D00271, EUGRSUZ_C00851, EUGRSUZ_B02634, EUGRSUZ_A01419
Mixed, incl. Protein XRI1, and CW-type Zinc Finger: EUGRSUZ_K01037, EUGRSUZ_K01038, EUGRSUZ_H03883, EUGRSUZ_C00851, EUGRSUZ_B02634
